Organism: Aegilops tauschii
Source: MapMan bin assignment (PLAZA 5.0)

NdhA-specific mRNA splicing factor (1):
AET6Gv20402600

Factor (1):
AET2Gv21168400

Factor (1):
AET2Gv20845900

Cpn60 chaperonin heterodimer (6):
AET2Gv20083000, AET2Gv20708400, AET5Gv21215400, AET6Gv20015200, AET6Gv20064600, AET7Gv20079800

Factor (1):
AET4Gv20822800

Factor (1):
AET5Gv20446900

Factor (1):
AET6Gv20124800

Factor (1):
AET5Gv20901700

Factor (1):
AET3Gv20646800

Factor (1):
AET7Gv21033800

MapMan bin: Photosynthesis > photophosphorylation > chlororespiration > NADH dehydrogenase-like (NDH) complex > assembly and maintenance
Identifier: 1.1.8.1.6
Parent bin: Photosynthesis > photophosphorylation > chlororespiration > NADH dehydrogenase-like (NDH) complex
Child terms with annotated genes: Photosynthesis > photophosphorylation > chlororespiration > NADH dehydrogenase-like (NDH) complex > assembly and maintenance > ndhA-specific mRNA splicing factor (1); Photosynthesis > photophosphorylation > chlororespiration > NADH dehydrogenase-like (NDH) complex > assembly and maintenance > assembly factor (CRR9) (1); Photosynthesis > photophosphorylation > chlororespiration > NADH dehydrogenase-like (NDH) complex > assembly and maintenance > assembly factor (PQL3) (1); Photosynthesis > photophosphorylation > chlororespiration > NADH dehydrogenase-like (NDH) complex > assembly and maintenance > Cpn60 chaperonin heterodimer (6); Photosynthesis > photophosphorylation > chlororespiration > NADH dehydrogenase-like (NDH) complex > assembly and maintenance > assembly factor (CRR1) (1); Photosynthesis > photophosphorylation > chlororespiration > NADH dehydrogenase-like (NDH) complex > assembly and maintenance > assembly factor (CRR3) (1); Photosynthesis > photophosphorylation > chlororespiration > NADH dehydrogenase-like (NDH) complex > assembly and maintenance > assembly factor (CRR6) (1); Photosynthesis > photophosphorylation > chlororespiration > NADH dehydrogenase-like (NDH) complex > assembly and maintenance > assembly factor (NDF5) (1); Photosynthesis > photophosphorylation > chlororespiration > NADH dehydrogenase-like (NDH) complex > assembly and maintenance > assembly factor (CRR41) (1); Photosynthesis > photophosphorylation > chlororespiration > NADH dehydrogenase-like (NDH) complex > assembly and maintenance > assembly factor (CRR42) (1)
